Riboflavin metabolism - Escherichia marmotae
KEGG pathway ema00740
Organism: Escherichia marmotae (Prokaryotes > Bacteria > Enterobacteria > Escherichia)
Derived from the reference map by orthology, which does not show that the pathway is active here.
Class: Metabolism > Metabolism of cofactors and vitamins

[Riboflavin biosynthesis, plants and bacteria, GTP => riboflavin/FMN/FAD (module M00125, complete in this genome)]
1. GTP => 2,5-Diamino-6-(5-phospho-D-ribosylamino)pyrimidin-4(3H)-one. GTP + 4 H2O <=> Formate + 2,5-Diamino-6-(5-phospho-D-ribosylamino)pyrimidin-4(3H)-one + 2 Orthophosphate (R00425, EC 3.5.4.25). Catalysed by GTP cyclohydrolase II: ribA (C1192_05670).
2. 2,5-Diamino-6-(5-phospho-D-ribosylamino)pyrimidin-4(3H)-one => 5-Amino-6-(5'-phosphoribosylamino)uracil. 2,5-Diamino-6-(5-phospho-D-ribosylamino)pyrimidin-4(3H)-one + H2O <=> 5-Amino-6-(5'-phosphoribosylamino)uracil + Ammonia (R03459, EC 3.5.4.26). Catalysed by diaminohydroxyphosphoribosylaminopyrimidine deaminase / 5-amino-6-(5-phosphoribosylamino)uracil reductase: C1192_10590.
3. 5-Amino-6-(5'-phosphoribosylamino)uracil => 5-Amino-6-(5'-phospho-D-ribitylamino)uracil. 5-Amino-6-(5'-phospho-D-ribitylamino)uracil + NADP+ <=> 5-Amino-6-(5'-phosphoribosylamino)uracil + NADPH + H+ (R03458, EC 1.1.1.193). Catalysed by diaminohydroxyphosphoribosylaminopyrimidine deaminase / 5-amino-6-(5-phosphoribosylamino)uracil reductase: C1192_10590.
4. 5-Amino-6-(5'-phospho-D-ribitylamino)uracil => 5-Amino-6-(1-D-ribitylamino)uracil. 5-Amino-6-(5'-phospho-D-ribitylamino)uracil + H2O <=> 5-Amino-6-(1-D-ribitylamino)uracil + Orthophosphate (R07280, EC 3.1.3.104). Catalysed by FMN hydrolase / 5-amino-6-(5-phospho-D-ribitylamino)uracil phosphatase: C1192_08075; FMN hydrolase / 5-amino-6-(5-phospho-D-ribitylamino)uracil phosphatase: C1192_16480.
5. New starting compound: D-Ribulose 5-phosphate => L-3,4-Dihydroxybutan-2-one 4-phosphate. D-Ribulose 5-phosphate <=> L-3,4-Dihydroxybutan-2-one 4-phosphate + Formate (R07281, EC 4.1.99.12). Catalysed by 3,4-dihydroxy 2-butanone 4-phosphate synthase: ribB (C1192_20275).
6. 5-Amino-6-(1-D-ribitylamino)uracil + L-3,4-Dihydroxybutan-2-one 4-phosphate => 6,7-Dimethyl-8-(D-ribityl)lumazine. 5-Amino-6-(1-D-ribitylamino)uracil + L-3,4-Dihydroxybutan-2-one 4-phosphate <=> 6,7-Dimethyl-8-(D-ribityl)lumazine + 2 H2O + Orthophosphate (R04457, EC 2.5.1.78). Catalysed by 6,7-dimethyl-8-ribityllumazine synthase: C1192_10585.
7. 6,7-Dimethyl-8-(D-ribityl)lumazine => Riboflavin. 2 6,7-Dimethyl-8-(D-ribityl)lumazine <=> Riboflavin + 5-Amino-6-(1-D-ribitylamino)uracil (R00066, EC 2.5.1.9). Catalysed by riboflavin synthase: C1192_03920.
8. Riboflavin => FMN. ATP + Riboflavin <=> ADP + FMN (R00549, EC 2.7.1.26). Catalysed by riboflavin kinase / FMN adenylyltransferase: C1192_12855.
9. FMN => FAD. ATP + FMN <=> Diphosphate + FAD (R00161, EC 2.7.7.2). Catalysed by riboflavin kinase / FMN adenylyltransferase: C1192_12855.

[Further reactions]
- FMN => Riboflavin. FMN + H2O <=> Riboflavin + Orthophosphate (R00548, EC 3.1.3.102, 3.1.3.2). Catalysed by 4-phytase / acid phosphatase: C1192_07320; acid phosphatase (class B): aphA (C1192_18620); acid phosphatase (class A): C1192_24010; FMN hydrolase / 5-amino-6-(5-phospho-D-ribitylamino)uracil phosphatase: C1192_08075; FMN hydrolase / 5-amino-6-(5-phospho-D-ribitylamino)uracil phosphatase: C1192_16480.
- Riboflavin => Reduced riboflavin. Reduced riboflavin + NADP+ <=> Riboflavin + NADPH + H+ (R05707, EC 1.5.1.41). Catalysed by NAD(P)H-flavin reductase: C1192_16295.
- FMN => Reduced FMN. Reduced FMN + NAD+ <=> FMN + NADH + H+ (R05705, EC 1.5.1.41). Catalysed by NAD(P)H-flavin reductase: C1192_16295.
- Dimethylallyl phosphate + Reduced FMN => Prenylated FMNH2. Dimethylallyl phosphate + Reduced FMN <=> Prenylated FMNH2 + Orthophosphate (R11225, EC 2.5.1.129). Catalysed by flavin prenyltransferase: C1192_00310.
- FMN => Reduced FMN. Reduced FMN + NADP+ <=> FMN + NADPH + H+ (R05706, EC 1.5.1.38). Catalysed by FMN reductase: C1192_07515.
- Riboflavin => Reduced riboflavin. Reduced riboflavin + NAD+ <=> Riboflavin + NADH + H+ (R09750, EC 1.5.1.41). Catalysed by NAD(P)H-flavin reductase: C1192_16295.
- Dimethylallyl diphosphate => Dimethylallyl phosphate. Dimethylallyl diphosphate + H2O <=> Dimethylallyl phosphate + Orthophosphate (R12896, EC 3.6.1.-). Catalysed by ADP-ribose diphosphatase: C1192_20330; phosphatase NudJ: C1192_06560.
- Prenol => Dimethylallyl phosphate. Prenol + ATP <=> Dimethylallyl phosphate + ADP (R12897, EC 2.7.1.-). Catalysed by hydroxyethylthiazole kinase: C1192_01445.

[Modules complete in this genome]
- Riboflavin biosynthesis, plants and bacteria, GTP => riboflavin/FMN/FAD (M00125)
